MapMan bin: Coenzyme metabolism > NAD/NADP biosynthesis > de-novo pathway > aspartate oxidase
Species: Arabidopsis thaliana
Database: MapMan bin assignment (MapMan store resource 532)
Identifier: 7.9.1.1
Parent bin: Coenzyme metabolism > NAD/NADP biosynthesis > de-novo pathway

Genes assigned to this bin (1):
- AO (L-aspartate oxidase)
